Organism: Marivibrio halodurans. Proteins placed by automatic annotation (unreviewed entries).

Member: molybdopterin synthase (EC 2.8.1.12). Genes: KAJ83_06580 (A0A8J7RXQ0)
  2 [molybdopterin-synthase sulfur-carrier protein]-C-terminal-Gly-aminoethanethioate + cyclic pyranopterin phosphate + H2O = molybdopterin + 2 [molybdopterin-synthase sulfur-carrier protein]-C-terminal Gly-Gly + 2 H(+) [RHEA:26333]
Member: molybdopterin molybdotransferase (EC 2.10.1.1). Genes: KAJ83_00505 (A0A8J7S2E9), KAJ83_06570 (A0A8J7V1T1)
  adenylyl-molybdopterin + molybdate = Mo-molybdopterin + AMP + H(+) [RHEA:35047]
Member: GTP 3',8-cyclase (EC 4.1.99.22). Genes: moaA (KAJ83_03430, A0A8J7RX56)
  GTP + AH2 + S-adenosyl-L-methionine = (8S)-3',8-cyclo-7,8-dihydroguanosine 5'-triphosphate + 5'-deoxyadenosine + L-methionine + A + H(+) [RHEA:49576]
Member: cyclic pyranopterin monophosphate synthase (EC 4.6.1.17). Genes: moaC (KAJ83_00510, A0A8J7RW46)
  (8S)-3',8-cyclo-7,8-dihydroguanosine 5'-triphosphate = cyclic pyranopterin phosphate + diphosphate [RHEA:49580]
Other members. Genes: moaB (KAJ83_15345, A0A8J7SPJ8)

Pathway: molybdopterin biosynthesis (cofactor biosynthesis) in Marivibrio halodurans.
